Pathway: Chlorocyclohexane and chlorobenzene degradation - Actinomadura madurae
KEGG pathway amaz00361
Organism: Actinomadura madurae (Prokaryotes > Bacteria > Actinomycetota > Actinomadura)
Projected from a reference pathway through KEGG orthologs, so not all of it need apply to this organism.
Class: Metabolism > Xenobiotics biodegradation and metabolism

[Reactions]
2-Chloromaleylacetate => 2-Maleylacetate. 2-Chloromaleylacetate + NADH <=> 2-Maleylacetate + NAD+ + Cl- (R05355, EC 1.3.1.32). Catalysed by maleylacetate reductase: LUW76_21570.
1,3,4,6-Tetrachloro-1,4-cyclohexadiene => 2,4,5-Trichloro-2,5-cyclohexadiene-1-ol. 1,3,4,6-Tetrachloro-1,4-cyclohexadiene + H2O <=> 2,4,5-Trichloro-2,5-cyclohexadiene-1-ol + Hydrochloric acid (R05369, EC 3.8.1.5). Catalysed by haloalkane dehalogenase: LUW76_45545.
2,4,5-Trichloro-2,5-cyclohexadiene-1-ol => 2,5-Dichloro-2,5-cyclohexadiene-1,4-diol. 2,4,5-Trichloro-2,5-cyclohexadiene-1-ol + H2O <=> 2,5-Dichloro-2,5-cyclohexadiene-1,4-diol + Hydrochloric acid (R05370, EC 3.8.1.5). Catalysed by haloalkane dehalogenase: LUW76_45545.
Benzene-1,2,4-triol => 2-Maleylacetate. Benzene-1,2,4-triol + Oxygen <=> 2-Maleylacetate (R03891, EC 1.13.11.37). Catalysed by hydroxyquinol 1,2-dioxygenase: LUW76_34395.
2,5-Dichloro-carboxymethylenebut-2-en-4-olide => 2,5-Dichloro-4-oxohex-2-enedioate. 2,5-Dichloro-carboxymethylenebut-2-en-4-olide + H2O <=> 2,5-Dichloro-4-oxohex-2-enedioate (R06835, EC 3.1.1.45). Catalysed by carboxymethylenebutenolidase: LUW76_01210, LUW76_07375, LUW76_19840.
2,5-Dichloro-4-oxohex-2-enedioate => 2-Chloro-3-oxoadipate. 2,5-Dichloro-4-oxohex-2-enedioate + 2 NADH + 2 H+ <=> 2-Chloro-3-oxoadipate + Hydrochloric acid + 2 NAD+ (R06848, EC 1.3.1.32). Catalysed by maleylacetate reductase: LUW76_21570.
Chloroacetic acid => Glycolate. Chloroacetic acid + H2O <=> Glycolate + Hydrochloric acid (R05287, EC 3.8.1.2, 3.8.1.3). Catalysed by 2-haloacid dehalogenase: LUW76_47625, LUW76_13885; haloacetate dehalogenase: LUW76_05355, LUW76_27655.
cis-2-Chloro-4-carboxymethylenebut-2-en-1,4-olide => 2-Chloromaleylacetate. cis-2-Chloro-4-carboxymethylenebut-2-en-1,4-olide + H2O <=> 2-Chloromaleylacetate (R05511, EC 3.1.1.45). Catalysed by carboxymethylenebutenolidase: LUW76_01210, LUW76_07375, LUW76_19840.
trans-4-Carboxymethylenebut-2-en-4-olide => 2-Maleylacetate. trans-4-Carboxymethylenebut-2-en-4-olide + H2O <=> 2-Maleylacetate (R06838, EC 3.1.1.45). Catalysed by carboxymethylenebutenolidase: LUW76_01210, LUW76_07375, LUW76_19840.
cis-4-Carboxymethylenebut-2-en-4-olide => 2-Maleylacetate. cis-4-Carboxymethylenebut-2-en-4-olide + H2O <=> 2-Maleylacetate (R03893, EC 3.1.1.45). Catalysed by carboxymethylenebutenolidase: LUW76_01210, LUW76_07375, LUW76_19840.
3-Chloro-cis,cis-muconate => Protoanemonin. 3-Chloro-cis,cis-muconate <=> Protoanemonin + Hydrochloric acid + CO2 (R05390, EC 5.5.1.1). Catalysed by muconate cycloisomerase: LUW76_35925, LUW76_36165.
Protoanemonin => cis-Acetylacrylate. Protoanemonin + H2O <=> cis-Acetylacrylate (R05510, EC 3.1.1.45). Catalysed by carboxymethylenebutenolidase: LUW76_01210, LUW76_07375, LUW76_19840.
beta-1,2,3,4,5,6-Hexachlorocyclohexane => beta-2,3,4,5,6-Pentachlorocyclohexanol. beta-1,2,3,4,5,6-Hexachlorocyclohexane + H2O <=> beta-2,3,4,5,6-Pentachlorocyclohexanol + Hydrochloric acid (R07669, EC 3.8.1.5). Catalysed by haloalkane dehalogenase: LUW76_45545.
beta-2,3,4,5,6-Pentachlorocyclohexanol => beta-2,3,5,6-Tetrachloro-1,4-cyclohexanediol. beta-2,3,4,5,6-Pentachlorocyclohexanol + H2O <=> beta-2,3,5,6-Tetrachloro-1,4-cyclohexanediol + Hydrochloric acid (R07670, EC 3.8.1.5). Catalysed by haloalkane dehalogenase: LUW76_45545.
2,3,5-Trichlorodienelactone => 2,3,5-Trichloromaleylacetate. 2,3,5-Trichlorodienelactone + H2O <=> 2,3,5-Trichloromaleylacetate (R09136, EC 3.1.1.45). Catalysed by carboxymethylenebutenolidase: LUW76_01210, LUW76_07375, LUW76_19840.
2,3,5-Trichloromaleylacetate => 2,4-Dichloro-3-oxoadipate. 2,3,5-Trichloromaleylacetate + 2 NADH + 2 H+ <=> 2,4-Dichloro-3-oxoadipate + 2 NAD+ + Hydrochloric acid (R09137, EC 1.3.1.32). Catalysed by maleylacetate reductase: LUW76_21570.
2,3,5-Trichloromaleylacetate => 2,4-Dichloro-3-oxoadipate. 2,3,5-Trichloromaleylacetate + 2 NADPH + 2 H+ <=> 2,4-Dichloro-3-oxoadipate + 2 NADP+ + Hydrochloric acid (R09138, EC 1.3.1.32). Catalysed by maleylacetate reductase: LUW76_21570.
